Malonyl-CoA biosynthesis in Sporosarcina newyorkensis

Class: Lipid metabolism. Proteins placed by automatic annotation (unreviewed entries).

Sub-pathway: malonyl-CoA from acetyl-CoA
Step 1 of 1: biotin carboxylase (EC 6.3.4.14). Genes: SAMN04244570_0709 (A0A1T4XGQ7), SAMN04244570_1473 (A0A1T4XZ03)
  N(6)-biotinyl-L-lysyl-[protein] + hydrogencarbonate + ATP = N(6)-carboxybiotinyl-L-lysyl-[protein] + ADP + phosphate + H(+) [RHEA:13501]
Step 1 of 1: acetyl-CoA carboxytransferase (EC 2.1.3.15). Genes: accA (SAMN04244570_1204, A0A1T4XQK9), accD (SAMN04244570_1205, A0A1T4XQP4)
  N(6)-carboxybiotinyl-L-lysyl-[protein] + acetyl-CoA = N(6)-biotinyl-L-lysyl-[protein] + malonyl-CoA [RHEA:54728]
